A KEGG organism pathway
Organism: Saccharomonospora viridis (Prokaryotes > Bacteria > Actinomycetota > Saccharomonospora)
Projected from a reference pathway through KEGG orthologs, so not all of it need apply to this organism.

Reaction sequence 1
1. Cob(II)yrinate a,c diamide => Adenosyl cobyrinate a,c diamide. 2 ATP + 2 Cob(II)yrinate a,c diamide + [Reduced NADPH---hemoprotein reductase] <=> 2 Triphosphate + 2 Adenosyl cobyrinate a,c diamide + [Oxidized NADPH---hemoprotein reductase] (R12184, EC 2.5.1.17). Catalysed by cob(I)alamin adenosyltransferase: Svir_29520; cob(I)alamin adenosyltransferase: Svir_17750.
2. Adenosyl cobyrinate a,c diamide => Adenosyl cobyrinate hexaamide. Adenosyl cobyrinate a,c diamide + 4 L-Glutamine + 4 ATP + 4 H2O <=> Adenosyl cobyrinate hexaamide + 4 L-Glutamate + 4 Orthophosphate + 4 ADP (R05225, EC 6.3.5.10). Catalysed by adenosylcobyric acid synthase: Svir_17700.
3. Adenosyl cobyrinate hexaamide => Adenosyl cobinamide. ATP + Adenosyl cobyrinate hexaamide + (R)-1-Aminopropan-2-ol <=> ADP + Orthophosphate + Adenosyl cobinamide (R07302, EC 6.3.1.10). Catalysed by adenosylcobinamide-phosphate synthase: Svir_06900, Svir_17720.
4. Adenosyl cobinamide => Adenosyl cobinamide phosphate. Adenosyl cobinamide + ATP <=> Adenosyl cobinamide phosphate + ADP (R05221, EC 2.7.1.156). Catalysed by adenosylcobinamide kinase / adenosylcobinamide-phosphate guanylyltransferase: Svir_08540. Alternatively: Adenosyl cobinamide + GTP <=> Adenosyl cobinamide phosphate + GDP (R06558, EC 2.7.1.156). Catalysed by adenosylcobinamide kinase / adenosylcobinamide-phosphate guanylyltransferase: Svir_08540.
- Alternative to steps 3-4: Adenosyl cobyrinate hexaamide => Adenosyl cobinamide phosphate. Adenosyl cobyrinate hexaamide + D-1-Aminopropan-2-ol O-phosphate + ATP <=> Adenosyl cobinamide phosphate + ADP + Orthophosphate (R06529, EC 6.3.1.10). Catalysed by adenosylcobinamide-phosphate synthase: Svir_06900, Svir_17720.
5. Adenosyl cobinamide phosphate => Adenosine-GDP-cobinamide. Adenosyl cobinamide phosphate + GTP <=> Adenosine-GDP-cobinamide + Diphosphate (R05222, EC 2.7.7.62). Catalysed by adenosylcobinamide kinase / adenosylcobinamide-phosphate guanylyltransferase: Svir_08540.
6. New starting compound: Dimethylbenzimidazole => N1-(5-Phospho-alpha-D-ribosyl)-5,6-dimethylbenzimidazole. Nicotinate D-ribonucleotide + Dimethylbenzimidazole <=> Nicotinate + N1-(5-Phospho-alpha-D-ribosyl)-5,6-dimethylbenzimidazole + H+ (R04148, EC 2.4.2.21). Catalysed by nicotinate-nucleotide--dimethylbenzimidazole phosphoribosyltransferase: Svir_10570, Svir_08530.
7. N1-(5-Phospho-alpha-D-ribosyl)-5,6-dimethylbenzimidazole => alpha-Ribazole. N1-(5-Phospho-alpha-D-ribosyl)-5,6-dimethylbenzimidazole + H2O <=> alpha-Ribazole + Orthophosphate (R04594, EC 3.1.3.73). Catalysed by ribonuclease H / adenosylcobalamin/alpha-ribazole phosphatase: Svir_07200.
8. Adenosine-GDP-cobinamide + alpha-Ribazole => Cobamide coenzyme. Cobamide coenzyme + GMP <=> Adenosine-GDP-cobinamide + alpha-Ribazole (R05223, EC 2.7.8.26). Catalysed by adenosylcobinamide-GDP ribazoletransferase: Svir_08520.

Reaction sequence 2
1. L-Glutamyl-tRNA(Glu) => (S)-4-Amino-5-oxopentanoate. L-Glutamyl-tRNA(Glu) + NADPH + H+ <=> (S)-4-Amino-5-oxopentanoate + tRNA(Glu) + NADP+ (R04109, EC 1.2.1.70). Catalysed by glutamyl-tRNA reductase: Svir_02850.
2. (S)-4-Amino-5-oxopentanoate => 5-Aminolevulinate. 5-Aminolevulinate <=> (S)-4-Amino-5-oxopentanoate (R02272, EC 5.4.3.8). Catalysed by glutamate-1-semialdehyde 2,1-aminomutase: Svir_02920.
3. 5-Aminolevulinate => Porphobilinogen. 2 5-Aminolevulinate <=> Porphobilinogen + 2 H2O (R00036, EC 4.2.1.24). Catalysed by porphobilinogen synthase: Svir_02880.
4. Porphobilinogen => Hydroxymethylbilane. 4 Porphobilinogen + H2O <=> Hydroxymethylbilane + 4 Ammonia (R00084, EC 2.5.1.61). Catalysed by hydroxymethylbilane synthase: Svir_02860.
5. Hydroxymethylbilane => Uroporphyrinogen III. Hydroxymethylbilane <=> Uroporphyrinogen III + H2O (R03165, EC 4.2.1.75). Catalysed by uroporphyrinogen III methyltransferase / synthase: Svir_02870.
6. Uroporphyrinogen III => Coproporphyrinogen III. Uroporphyrinogen III <=> Coproporphyrinogen III + 4 CO2 (R03197, EC 4.1.1.37). Catalysed by uroporphyrinogen decarboxylase: Svir_24090.
7. Coproporphyrinogen III => Coproporphyrin III. Coproporphyrinogen III + 3 Oxygen <=> Coproporphyrin III + 3 Hydrogen peroxide (R04178, EC 1.3.3.15). Catalysed by protoporphyrinogen/coproporphyrinogen III oxidase: Svir_24080.
8. Coproporphyrin III => Fe-coproporphyrin III. Fe-coproporphyrin III + 2 H+ <=> Coproporphyrin III + Fe2+ (R11329, EC 4.99.1.9). Catalysed by protoporphyrin/coproporphyrin ferrochelatase: Svir_22320.
9. Fe-coproporphyrin III => Heme. Fe-coproporphyrin III + 2 Hydrogen peroxide <=> Heme + 2 CO2 + 4 H2O (R11522, EC 1.3.98.5). Catalysed by hydrogen peroxide-dependent heme synthase: Svir_24070.

Reaction sequence 3
1. L-Glutamyl-tRNA(Glu) => (S)-4-Amino-5-oxopentanoate. Reaction R04109 (Svir_02850), as in step 1 of reaction sequence 2.
2. (S)-4-Amino-5-oxopentanoate => 5-Aminolevulinate. Reaction R02272 (Svir_02920), as in step 2 of reaction sequence 2.
3. 5-Aminolevulinate => Porphobilinogen. Reaction R00036 (Svir_02880), as in step 3 of reaction sequence 2.
4. Porphobilinogen => Hydroxymethylbilane. Reaction R00084 (Svir_02860), as in step 4 of reaction sequence 2.
5. Hydroxymethylbilane => Uroporphyrinogen III. Reaction R03165 (Svir_02870), as in step 5 of reaction sequence 2.
6. Uroporphyrinogen III => Precorrin 2. 2 S-Adenosyl-L-methionine + Uroporphyrinogen III <=> 2 S-Adenosyl-L-homocysteine + Precorrin 2 (R03194, EC 2.1.1.107). Catalysed by uroporphyrin-III C-methyltransferase / precorrin-2 dehydrogenase / sirohydrochlorin ferrochelatase: Svir_22640; uroporphyrin-III C-methyltransferase: Svir_17730; uroporphyrinogen III methyltransferase / synthase: Svir_02870.
7. Precorrin 2 => Sirohydrochlorin. Precorrin 2 + NAD+ <=> Sirohydrochlorin + NADH + H+ (R03947, EC 1.3.1.76). Catalysed by uroporphyrin-III C-methyltransferase / precorrin-2 dehydrogenase / sirohydrochlorin ferrochelatase: Svir_22640.
8. Sirohydrochlorin => Siroheme. Siroheme + 2 H+ <=> Fe2+ + Sirohydrochlorin (R02864, EC 4.99.1.4). Catalysed by uroporphyrin-III C-methyltransferase / precorrin-2 dehydrogenase / sirohydrochlorin ferrochelatase: Svir_22640.

Reaction sequence 4
1. Uroporphyrinogen III => Precorrin 2. Reaction R03194 (Svir_22640, Svir_17730, Svir_02870), as in step 6 of reaction sequence 3.
2. Precorrin 2 => Precorrin 3A. S-Adenosyl-L-methionine + Precorrin 2 <=> S-Adenosyl-L-homocysteine + Precorrin 3A + H+ (R03948, EC 2.1.1.130). Catalysed by precorrin-2 C20-methyltransferase / precorrin-3B C17-methyltransferase: Svir_17670.
3. Precorrin 3A => Precorrin 3B. Precorrin 3A + Oxygen + NADH + H+ <=> Precorrin 3B + NAD+ + H2O (R05217, EC 1.14.13.83). Catalysed by precorrin-3B synthase: Svir_17650.
4. Precorrin 3B => Precorrin 4. S-Adenosyl-L-methionine + Precorrin 3B <=> S-Adenosyl-L-homocysteine + Precorrin 4 (R05180, EC 2.1.1.131). Catalysed by precorrin-2 C20-methyltransferase / precorrin-3B C17-methyltransferase: Svir_17670.
5. Precorrin 4 => Precorrin 5. S-Adenosyl-L-methionine + Precorrin 4 <=> S-Adenosyl-L-homocysteine + Precorrin 5 (R05181, EC 2.1.1.133). Catalysed by precorrin-4/cobalt-precorrin-4 C11-methyltransferase: Svir_17680.
6. Precorrin 5 => Precorrin 6X. Precorrin 6X + Acetate + S-Adenosyl-L-homocysteine <=> Precorrin 5 + S-Adenosyl-L-methionine + H2O (R05219, EC 2.1.1.152). Catalysed by precorrin-6A synthase: Svir_17580.
7. Precorrin 6X => Precorrin 6Y. Precorrin 6Y + NADP+ <=> Precorrin 6X + NADPH + H+ (R05150, EC 1.3.1.54). Catalysed by precorrin-6A/cobalt-precorrin-6A reductase: Svir_17710.
8. Precorrin 6Y => Precorrin 8X. 2 S-Adenosyl-L-methionine + Precorrin 6Y <=> 2 S-Adenosyl-L-homocysteine + Precorrin 8X + CO2 (R05149, EC 2.1.1.132). Catalysed by precorrin-6B C5,15-methyltransferase / cobalt-precorrin-6B C5,C15-methyltransferase: Svir_17690.
9. Precorrin 8X <=> Hydrogenobyrinate (R05177, EC 5.4.99.61). Catalysed by precorrin-8X/cobalt-precorrin-8 methylmutase: Svir_17660.
10. Hydrogenobyrinate => Hydrogenobyrinate a,c diamide. Hydrogenobyrinate + 2 L-Glutamine + 2 ATP + 2 H2O <=> Hydrogenobyrinate a,c diamide + 2 Orthophosphate + 2 L-Glutamate + 2 ADP (R05224, EC 6.3.5.9). Catalysed by cobyrinic acid a,c-diamide synthase: Svir_17740, Svir_08510.
11. Hydrogenobyrinate a,c diamide => Cob(II)yrinate a,c diamide. Hydrogenobyrinate a,c diamide + Cobalt ion + ATP + H2O <=> Cob(II)yrinate a,c diamide + Orthophosphate + ADP + H+ (R05227, EC 6.6.1.2). Catalysed by cobaltochelatase CobN: Svir_17590.

Reaction sequence 5 (genes listed for only part of it)
1. L-Glutamate => L-Glutamyl-tRNA(Glu). tRNA(Glu) + L-Glutamate + ATP <=> L-Glutamyl-tRNA(Glu) + Diphosphate + AMP (R05578, EC 6.1.1.17). Catalysed by glutamyl-tRNA synthetase: Svir_09010.
2. L-Glutamyl-tRNA(Glu) => (S)-4-Amino-5-oxopentanoate. Reaction R04109 (Svir_02850), as in step 1 of reaction sequence 2.
3. (S)-4-Amino-5-oxopentanoate => 5-Aminolevulinate. Reaction R02272 (Svir_02920), as in step 2 of reaction sequence 2.
4. 5-Aminolevulinate => Porphobilinogen. Reaction R00036 (Svir_02880), as in step 3 of reaction sequence 2.
5. Porphobilinogen => Hydroxymethylbilane. Reaction R00084 (Svir_02860), as in step 4 of reaction sequence 2.
6. Hydroxymethylbilane => Uroporphyrinogen III. Reaction R03165 (Svir_02870), as in step 5 of reaction sequence 2.
7. Uroporphyrinogen III => Coproporphyrinogen III. Reaction R03197 (Svir_24090), as in step 6 of reaction sequence 2.
8. Coproporphyrinogen III => Protoporphyrinogen IX. Reaction R03220 or R06895. No gene is listed for this step.
9. Protoporphyrinogen IX => Protoporphyrin. Protoporphyrinogen IX + 3 Oxygen <=> Protoporphyrin + 3 Hydrogen peroxide (R03222, EC 1.3.3.4). Catalysed by protoporphyrinogen/coproporphyrinogen III oxidase: Svir_24080.
10. Protoporphyrin => Heme. Protoporphyrin + Fe2+ <=> Heme + 2 H+ (R00310, EC 4.98.1.1). Catalysed by protoporphyrin/coproporphyrin ferrochelatase: Svir_22320.

Further reactions
- Cobalt-sirohydrochlorin => Cobalt-factor III. Cobalt-sirohydrochlorin + S-Adenosyl-L-methionine <=> Cobalt-factor III + S-Adenosyl-L-homocysteine (R05808, EC 2.1.1.151). Catalysed by precorrin-2 C20-methyltransferase / precorrin-3B C17-methyltransferase: Svir_17670.
- Cobalt-precorrin 4 => Cobalt-precorrin 5A. Cobalt-precorrin 4 + S-Adenosyl-L-methionine <=> Cobalt-precorrin 5A + S-Adenosyl-L-homocysteine (R05810, EC 2.1.1.271). Catalysed by precorrin-4/cobalt-precorrin-4 C11-methyltransferase: Svir_17680.
- Cobalt-precorrin 6 => Cobalt-dihydro-precorrin 6. Cobalt-precorrin 6 + NADH + H+ <=> Cobalt-dihydro-precorrin 6 + NAD+ (R05812, EC 1.3.1.106). Catalysed by precorrin-6A/cobalt-precorrin-6A reductase: Svir_17710.
- Cobalt-dihydro-precorrin 6 => Cobalt-precorrin 7. Cobalt-dihydro-precorrin 6 + S-Adenosyl-L-methionine <=> Cobalt-precorrin 7 + S-Adenosyl-L-homocysteine + CO2 (R07774, EC 2.1.1.196). Catalysed by precorrin-6B C5,15-methyltransferase / cobalt-precorrin-6B C5,C15-methyltransferase: Svir_17690.
- Cobalt-precorrin 7 => Cobalt-precorrin 8. Cobalt-precorrin 7 + S-Adenosyl-L-methionine <=> Cobalt-precorrin 8 + S-Adenosyl-L-homocysteine (R07775, EC 2.1.1.289). Catalysed by precorrin-6B C5,15-methyltransferase / cobalt-precorrin-6B C5,C15-methyltransferase: Svir_17690.
- Cobalt-precorrin 8 <=> Cobyrinate (R05814, EC 5.4.99.60). Catalysed by precorrin-8X/cobalt-precorrin-8 methylmutase: Svir_17660.
- Cobyrinate => Cob(II)yrinate a,c diamide. Cobyrinate + 2 L-Glutamine + 2 ATP + 2 H2O <=> Cob(II)yrinate a,c diamide + 2 L-Glutamate + 2 ADP + 2 Orthophosphate (R05815, EC 6.3.5.11). Catalysed by cobyrinic acid a,c-diamide synthase: Svir_17740, Svir_08510.
- Cob(I)yrinate a,c diamide => Adenosyl cobyrinate a,c diamide. Cob(I)yrinate a,c diamide + ATP <=> Adenosyl cobyrinate a,c diamide + Triphosphate (R05220, EC 2.5.1.17). Catalysed by cob(I)alamin adenosyltransferase: Svir_29520; cob(I)alamin adenosyltransferase: Svir_17750.
- Uroporphyrinogen I => Coproporphyrinogen I. Uroporphyrinogen I <=> Coproporphyrinogen I + 4 CO2 (R04972, EC 4.1.1.37). Catalysed by uroporphyrinogen decarboxylase: Svir_24090.
- Protoporphyrin => Magnesium protoporphyrin. ATP + Protoporphyrin + Magnesium cation + H2O <=> ADP + Orthophosphate + Magnesium protoporphyrin + 2 H+ (R03877, EC 6.6.1.1). Catalysed by magnesium chelatase subunit D: Svir_17760; magnesium chelatase subunit I: Svir_22300.
- Fe2+ => Fe3+. Oxygen + 4 Fe2+ + 4 H+ <=> 4 Fe3+ + 2 H2O (R00078, EC 1.16.3.1). Catalysed by bacterioferritin B: Svir_00970.
- Heme => Heme O. Heme + H2O + trans,trans-Farnesyl diphosphate <=> Heme O + Diphosphate (R07411, EC 2.5.1.141). Catalysed by heme o synthase: Svir_15990.
- Heme O => Heme A. Heme O + H2O + 2 Acceptor <=> Heme A + 2 Reduced acceptor (R07412, EC 1.17.99.9). Catalysed by heme a synthase: Svir_16080.
- Cob(I)alamin => Cobamide coenzyme. ATP + Cob(I)alamin <=> Triphosphate + Cobamide coenzyme (R01492, EC 2.5.1.17). Catalysed by cob(I)alamin adenosyltransferase: Svir_29520; cob(I)alamin adenosyltransferase: Svir_17750.
- Cobinamide => Adenosyl cobinamide. ATP + Cobinamide <=> Triphosphate + Adenosyl cobinamide (R07268, EC 2.5.1.17). Catalysed by cob(I)alamin adenosyltransferase: Svir_29520; cob(I)alamin adenosyltransferase: Svir_17750.

Name of this pathway: Porphyrin metabolism - Saccharomonospora viridis
KEGG pathway svi00860
Class: Metabolism > Metabolism of cofactors and vitamins

Porphyrins are a group of chemical compounds with the backbone ring structure consisting of four linked pyrrole units. Metal complexes of porphyrins, as well as those of corrinoids with the one-carbon shorter ring structure, play important biological roles. They include iron-containing heme, magnesium-containing chlorophyll, nickel-containing coenzyme F430 and cobalt-containing cobamide (such as vitamin B12 coenzyme) as shown in this map.

Modules complete in this genome
- Cobalamin biosynthesis, cobyrinate a,c-diamide => cobalamin (M00122)
- Siroheme biosynthesis, glutamyl-tRNA => siroheme (M00846)
- Heme biosynthesis, bacteria, glutamyl-tRNA => coproporphyrin III => heme (M00926)
